Organism: Triticum aestivum
Source: PlantRegMap (part 7 of 11)

Genes with the motif in their promoter, continued:
Traes_4AL_68D48CE2F, Traes_4AL_68D4BEB6F, Traes_4AL_68D4BEB6F1, Traes_4AL_69EEFB3DA, Traes_4AL_6A3037137, Traes_4AL_6A62C7E16, Traes_4AL_6B540C95C, Traes_4AL_6C152CCAE, Traes_4AL_6C5C604A0, Traes_4AL_6CB2AD4B1, Traes_4AL_6D83B6137, Traes_4AL_6D9194FD5, Traes_4AL_6DEBEED0F, Traes_4AL_6F3254DA9, Traes_4AL_6F3D0ACCA, Traes_4AL_711CE4DC9, Traes_4AL_71E0C196D, Traes_4AL_7260266D0, Traes_4AL_747A18E53, Traes_4AL_74A0F59A6, Traes_4AL_74BBB755F, Traes_4AL_766B299B1, Traes_4AL_766B299B11, Traes_4AL_76AF95CA9, Traes_4AL_7742FFD9E,
Traes_4AL_77443F71A, Traes_4AL_77F4CC833, Traes_4AL_781E2ED27, Traes_4AL_7830D8A96, Traes_4AL_783D5A8DE, Traes_4AL_78E86F065, Traes_4AL_78F1233CC, Traes_4AL_79B47AF61, Traes_4AL_7B4A599EC, Traes_4AL_7B4A6F76A, Traes_4AL_7BB44EC91, Traes_4AL_7C4EC9FFB, Traes_4AL_7CC1A63D3, Traes_4AL_7D36AEDC8, Traes_4AL_7D3A285E4, Traes_4AL_7D67D485A, Traes_4AL_7D7B8544E, Traes_4AL_7DDCFABE9, Traes_4AL_7E1332E32, Traes_4AL_7E93C2ECA, Traes_4AL_7EE57BE98, Traes_4AL_7F1220546, Traes_4AL_7F574F3CA, Traes_4AL_81A97AFD2, Traes_4AL_81AAFD885,
Traes_4AL_81EF65E93, Traes_4AL_82D55AFF5, Traes_4AL_83DC54FD8, Traes_4AL_8471BAE31, Traes_4AL_84E1F12C1, Traes_4AL_84E91F1EC, Traes_4AL_861E8DBD8, Traes_4AL_8628F7A39, Traes_4AL_862B77F1D, Traes_4AL_868344D81, Traes_4AL_873E4F2F7, Traes_4AL_87F6E077F, Traes_4AL_8911073AB, Traes_4AL_8952EE772, Traes_4AL_8A0FB93C1, Traes_4AL_8B074D0DF, Traes_4AL_8BCE46958, Traes_4AL_8DE0CBE83, Traes_4AL_8E8063A5D, Traes_4AL_8EF2C2D8D, Traes_4AL_90B80CAC5, Traes_4AL_922EC410A, Traes_4AL_949964316, Traes_4AL_94BCE76E7, Traes_4AL_94E76D27B,
Traes_4AL_950BBBFA8, Traes_4AL_959311BC9, Traes_4AL_95D685A1A, Traes_4AL_96C36C4D7, Traes_4AL_9741E1263, Traes_4AL_976F50EF1, Traes_4AL_993A675F6, Traes_4AL_9B15AAA80, Traes_4AL_9C2555C8A, Traes_4AL_9D10E6490, Traes_4AL_9D491EC88, Traes_4AL_9DBB68E8F, Traes_4AL_9E250501B, Traes_4AL_9EAD22CAB, Traes_4AL_9F373E931, Traes_4AL_9F74E0398, Traes_4AL_9FC6CA3EF, Traes_4AL_A063268BE, Traes_4AL_A0BA8C598, Traes_4AL_A0ED75A26, Traes_4AL_A16A981D6, Traes_4AL_A21C27BCB, Traes_4AL_A254D5597, Traes_4AL_A31FAA0D8, Traes_4AL_A3B15DD72,
Traes_4AL_A40525A54, Traes_4AL_A47C2A0A3, Traes_4AL_A4B73CC6A1, Traes_4AL_A5056863A, Traes_4AL_A53434A72, Traes_4AL_A573DF114, Traes_4AL_A58C48417, Traes_4AL_A658D7DC6, Traes_4AL_A710BA481, Traes_4AL_A729B101D, Traes_4AL_A799B8892, Traes_4AL_A7D4922C3, Traes_4AL_A817C78D7, Traes_4AL_A8F6DFDF9, Traes_4AL_A9363794F, Traes_4AL_A93675BD6, Traes_4AL_A9D352A03, Traes_4AL_AA326BB25, Traes_4AL_AA6783CC4, Traes_4AL_AAEC3B435, Traes_4AL_AAF1F0F43, Traes_4AL_AB376EAC5, Traes_4AL_AB52582F7, Traes_4AL_ABD465CB6, Traes_4AL_AC28D5EDD,
Traes_4AL_AC322634F, Traes_4AL_AC4724319, Traes_4AL_AD81E7D4B, Traes_4AL_ADE3588FA, Traes_4AL_AE1C2F50D, Traes_4AL_AEA2964A5, Traes_4AL_AEEF11733, Traes_4AL_AF3BE0639, Traes_4AL_AFF15F2E5, Traes_4AL_B0B1A06D3, Traes_4AL_B174DBADB, Traes_4AL_B27572959, Traes_4AL_B3963A0E7, Traes_4AL_B44DF4ACC, Traes_4AL_B4D6FEA07, Traes_4AL_B587AADD1, Traes_4AL_B616E1A74, Traes_4AL_B6992AAA6, Traes_4AL_B6D3C0C78, Traes_4AL_B8A5D432E, Traes_4AL_B90EB7EDB, Traes_4AL_B90EFBE3E, Traes_4AL_B953F3BFF, Traes_4AL_B9E73D52C, Traes_4AL_B9FA07247,
Traes_4AL_BB919E3D0, Traes_4AL_BC3EC33D9, Traes_4AL_BC704AB76, Traes_4AL_BCBC1AEFB, Traes_4AL_BCDF7086F, Traes_4AL_BD2E1734E, Traes_4AL_BDABA3C02, Traes_4AL_BE200647B, Traes_4AL_BE80FCB64, Traes_4AL_BF03B5E09, Traes_4AL_BF13412D4, Traes_4AL_BF2AC1022, Traes_4AL_BF363B1AC, Traes_4AL_BF396C0C4, Traes_4AL_C003EBF58, Traes_4AL_C04AC0228, Traes_4AL_C05CDAE1A, Traes_4AL_C06758EF0, Traes_4AL_C0AD625CC, Traes_4AL_C218680D9, Traes_4AL_C24418D23, Traes_4AL_C30406196, Traes_4AL_C35DFAE33, Traes_4AL_C43A8327A, Traes_4AL_C5D0CF406,
Traes_4AL_C5DDAC081, Traes_4AL_C77F4AD2A, Traes_4AL_C781BF843, Traes_4AL_C7E2BAF86, Traes_4AL_C8C085E08, Traes_4AL_C8C085E081, Traes_4AL_C8F8EA97C, Traes_4AL_C93A36B92, Traes_4AL_C9430F2A2, Traes_4AL_CA2EC7BFF1, Traes_4AL_CA6CF49C8, Traes_4AL_CAA85DA5F, Traes_4AL_CAC1BA8FF, Traes_4AL_CB363FBCA, Traes_4AL_CB8D23679, Traes_4AL_CBF1CEA31, Traes_4AL_CC13A0D22, Traes_4AL_CCC78A9AB, Traes_4AL_CCCCAC4D0, Traes_4AL_CCFD0AF75, Traes_4AL_CF0AB0643, Traes_4AL_CF6A76C93, Traes_4AL_CFA8649DA, Traes_4AL_D0BAF8E70, Traes_4AL_D173BC8C9,
Traes_4AL_D204D3BCA, Traes_4AL_D261C146C, Traes_4AL_D288B9954, Traes_4AL_D419309E5, Traes_4AL_D433BBB97, Traes_4AL_D4BC3C97A, Traes_4AL_D53883B0D, Traes_4AL_D5A87654A, Traes_4AL_D5CBCD6811, Traes_4AL_D68C91D54, Traes_4AL_D754DC960, Traes_4AL_D7CEEBE8C, Traes_4AL_D82814849, Traes_4AL_D8B519897, Traes_4AL_D8CCE0D2E, Traes_4AL_D98315929, Traes_4AL_D98D91F71, Traes_4AL_D9FD217F8, Traes_4AL_DA2E8C68F, Traes_4AL_DAB5987E9, Traes_4AL_DAC0EEF77, Traes_4AL_DBD9D0B14, Traes_4AL_DC1743E5E, Traes_4AL_DC7AE79F3, Traes_4AL_DDA45F040,
Traes_4AL_DDA45F0401, Traes_4AL_DE5B25940, Traes_4AL_DEBD59C0C, Traes_4AL_DECF2895B, Traes_4AL_DED7D8AA9, Traes_4AL_DEDDEE2BB, Traes_4AL_DEF671AF7, Traes_4AL_DFFEABB2B, Traes_4AL_E042B988F, Traes_4AL_E0E01F494, Traes_4AL_E38110453, Traes_4AL_E4470B79C, Traes_4AL_E44957DDF, Traes_4AL_E4E1E5855, Traes_4AL_E5F012054, Traes_4AL_E62F45D521, Traes_4AL_E6E8CCDCA, Traes_4AL_E73A37E81, Traes_4AL_E76E29A33, Traes_4AL_E7FE8D6BE, Traes_4AL_E82666A4B, Traes_4AL_E8C519202, Traes_4AL_E8EEC0D6E, Traes_4AL_EAAA8D2DB, Traes_4AL_EAAA8D2DB1,
Traes_4AL_EBB8BCFC3, Traes_4AL_EBC56E395, Traes_4AL_ED4353F61, Traes_4AL_ED56EF083, Traes_4AL_EFBE51CB6, Traes_4AL_EFDF867AB, Traes_4AL_F0194B6CB, Traes_4AL_F1CD6BBBC, Traes_4AL_F26BE3ED7, Traes_4AL_F26BE3ED71, Traes_4AL_F415BFF34, Traes_4AL_F4C83730F, Traes_4AL_F4D7A0D14, Traes_4AL_F642A1DD5, Traes_4AL_F70256184, Traes_4AL_F734C08BB, Traes_4AL_F7B454B53, Traes_4AL_F8252CB1F, Traes_4AL_F8C0D1431, Traes_4AL_F94792B9A, Traes_4AL_F9A80D06F, Traes_4AL_FABDF4EDA, Traes_4AL_FB048CAF5, Traes_4AL_FB3CE240C, Traes_4AL_FCF107EEE,
Traes_4AL_FF377A215, Traes_4AL_FFFE889F0, Traes_4AS_0188B6C3C, Traes_4AS_0194CD713, Traes_4AS_03A679D8F, Traes_4AS_056805E40, Traes_4AS_074CFEB54, Traes_4AS_0852A882E, Traes_4AS_0923326CE, Traes_4AS_0A6EA57C3, Traes_4AS_0A784420F, Traes_4AS_0D2F16D3F, Traes_4AS_0E2735576, Traes_4AS_0E668DF0C, Traes_4AS_11B397C14, Traes_4AS_145927471, Traes_4AS_147020D73, Traes_4AS_1658FFBB2, Traes_4AS_167FECEB8, Traes_4AS_17881114F, Traes_4AS_1796AD49F, Traes_4AS_1798FE6D6, Traes_4AS_1938645BA, Traes_4AS_1B7AB5653, Traes_4AS_1C63E8B90,
Traes_4AS_1CDA71553, Traes_4AS_1D121F104, Traes_4AS_1E6024CAD, Traes_4AS_1E6024CAD1, Traes_4AS_1E79E1072, Traes_4AS_200E79902, Traes_4AS_200E799021, Traes_4AS_2035C95B5, Traes_4AS_21D23671D, Traes_4AS_245D85DEA, Traes_4AS_254B6D654, Traes_4AS_2558D388E, Traes_4AS_2596A6FF4, Traes_4AS_27D390988, Traes_4AS_288A1FAE8, Traes_4AS_292B92C84, Traes_4AS_29B90F2D2, Traes_4AS_2C38A16A4, Traes_4AS_2CFCD8D62, Traes_4AS_2D88ED3F8, Traes_4AS_30FF4B5C2, Traes_4AS_3255E67D0, Traes_4AS_34DFBA49B, Traes_4AS_3517E5EA1, Traes_4AS_37774211F,
Traes_4AS_38D82BF55, Traes_4AS_39E74A03A, Traes_4AS_3A59B23B6, Traes_4AS_3BA48342F, Traes_4AS_3BF02DA54, Traes_4AS_3CEF75BC8, Traes_4AS_3D18CD1F2, Traes_4AS_3E6A230A6, Traes_4AS_42EF96A71, Traes_4AS_45B3A61CD, Traes_4AS_45B416B25, Traes_4AS_46D587139, Traes_4AS_47278913B, Traes_4AS_47330F290, Traes_4AS_48684D448, Traes_4AS_4904B7D41, Traes_4AS_4910E9FC0, Traes_4AS_4910E9FC01, Traes_4AS_4995E7289, Traes_4AS_49E073414, Traes_4AS_4A582A66D, Traes_4AS_4AF02549E, Traes_4AS_4B236E907, Traes_4AS_4B57EF9AD, Traes_4AS_4C0BAF930,
Traes_4AS_4C8DE9079, Traes_4AS_4CB4C153B, Traes_4AS_4DBAE983F, Traes_4AS_4F615C5CC, Traes_4AS_4F68E3B6B, Traes_4AS_5037D9A52, Traes_4AS_513C1C166, Traes_4AS_52E1DA341, Traes_4AS_57A0BC13C, Traes_4AS_5819FF8B5, Traes_4AS_59EF3B3A2, Traes_4AS_5C5799ED6, Traes_4AS_5E6DCF0BB, Traes_4AS_5ED019F20, Traes_4AS_5F60CE123, Traes_4AS_6031C05BC, Traes_4AS_608FEB71B, Traes_4AS_61EEDA259, Traes_4AS_624BF384A, Traes_4AS_62FAEFE83, Traes_4AS_6411D2E1F, Traes_4AS_65C7FDFE9, Traes_4AS_65DE6B91A, Traes_4AS_677C1A17A, Traes_4AS_683E7BCE1,
Traes_4AS_6875248F8, Traes_4AS_69903F29C, Traes_4AS_6B9C879AF, Traes_4AS_6C1B9424E, Traes_4AS_6C236D93D, Traes_4AS_6C3B8858F, Traes_4AS_6EAA11AAD, Traes_4AS_6EDD5ACF7, Traes_4AS_6F141F5E6, Traes_4AS_707D51357, Traes_4AS_70BE0A0AB, Traes_4AS_714D540BA, Traes_4AS_71D646704, Traes_4AS_7358682F0, Traes_4AS_738E30DBD, Traes_4AS_73EAE6633, Traes_4AS_745A8385E, Traes_4AS_748A477B6, Traes_4AS_749EC4A61, Traes_4AS_757B59E3D, Traes_4AS_7600732D9, Traes_4AS_77298075B, Traes_4AS_776375B2E, Traes_4AS_7A955D191, Traes_4AS_7C1E005B1,
Traes_4AS_7C2F7C4F6, Traes_4AS_7C52D77B2, Traes_4AS_7C72912D0, Traes_4AS_7C9340F03, Traes_4AS_7E836A0E2, Traes_4AS_7FAF13F3B, Traes_4AS_802FC366E, Traes_4AS_8103CF04F, Traes_4AS_8407C90D81, Traes_4AS_8610A0310, Traes_4AS_88AF0FDF6, Traes_4AS_8C762B638, Traes_4AS_8C93F1C6E, Traes_4AS_8D6311711, Traes_4AS_8D7CEBCE0, Traes_4AS_8E840E625, Traes_4AS_8F7EA0138, Traes_4AS_8F7EA01381, Traes_4AS_8F7EA01382, Traes_4AS_9089F11EC, Traes_4AS_91AE284B1, Traes_4AS_928691B39, Traes_4AS_936532D35, Traes_4AS_965FAB381, Traes_4AS_9AB9C04EC,
Traes_4AS_9E4E24A67, Traes_4AS_9ECDC8629, Traes_4AS_9EEABCE1C, Traes_4AS_9F46DF482, Traes_4AS_9F4E1225F, Traes_4AS_A089892CC, Traes_4AS_A18EF31BC, Traes_4AS_A18EF31BC1, Traes_4AS_A18EF31BC2, Traes_4AS_A254D5597, Traes_4AS_A2EBBF6BC, Traes_4AS_A31F05466, Traes_4AS_A32530635, Traes_4AS_A4B38E814, Traes_4AS_A50CAB21D, Traes_4AS_A69CCD4FD, Traes_4AS_A7507A8AF, Traes_4AS_A795672BE, Traes_4AS_A90476BF2, Traes_4AS_AA4529E24, Traes_4AS_AB1EE500C, Traes_4AS_AB9088E9B, Traes_4AS_AC5F94816, Traes_4AS_ADAE4B86D, Traes_4AS_ADAE4B86D1,
Traes_4AS_ADAE4B86D2, Traes_4AS_ADAE4B86D3, Traes_4AS_AEB2074B2, Traes_4AS_AF461CAEF, Traes_4AS_AF7143BFC, Traes_4AS_AF7143BFC1, Traes_4AS_B0CD74B2A, Traes_4AS_B1DE7ABF8, Traes_4AS_B48EDA426, Traes_4AS_B4E9D81C4, Traes_4AS_B51EE7047, Traes_4AS_B523232F0, Traes_4AS_B5B84B6D1, Traes_4AS_B5D20D324, Traes_4AS_B6FF7C329, Traes_4AS_B95E89A28, Traes_4AS_BAF81FFF7, Traes_4AS_BBC136415, Traes_4AS_BD60678B0, Traes_4AS_C0293567D, Traes_4AS_C09276564, Traes_4AS_C381CB1A2, Traes_4AS_C4001163C, Traes_4AS_C59905097, Traes_4AS_C710FA713,
Traes_4AS_C8375B5E7, Traes_4AS_C85CACC81, Traes_4AS_C9430F2A2, Traes_4AS_CA6CF49C8, Traes_4AS_CB3F89616, Traes_4AS_CBBAA0282, Traes_4AS_D080DDBAA, Traes_4AS_D14F0A48B, Traes_4AS_D1CA34130, Traes_4AS_D21392CCB, Traes_4AS_D2AB81C87, Traes_4AS_D356C7AB3, Traes_4AS_D35C2744B, Traes_4AS_D43EFA6C1, Traes_4AS_D4E532FEF, Traes_4AS_D55CA849B, Traes_4AS_D601C6E01, Traes_4AS_D6A6488C9, Traes_4AS_DB3EBF441, Traes_4AS_DC7D18A75, Traes_4AS_DD03900CB, Traes_4AS_DEFEE6768, Traes_4AS_DF967F224, Traes_4AS_E019A514C, Traes_4AS_E01B18DB6,
Traes_4AS_E1B651375, Traes_4AS_E278C34ED1, Traes_4AS_E2D1D9E5D, Traes_4AS_E41A94443, Traes_4AS_E52C5D2A7, Traes_4AS_E54C88DDB, Traes_4AS_E5556AFAD, Traes_4AS_E58FD55B5, Traes_4AS_E60095431, Traes_4AS_E6FAE6933, Traes_4AS_E6FAE69331, Traes_4AS_E762593AD1, Traes_4AS_E960B83C6, Traes_4AS_E9BB26C26, Traes_4AS_EA15000ED, Traes_4AS_EB18E9A3D, Traes_4AS_EC3ECC462, Traes_4AS_F0F7FAD24, Traes_4AS_F11702AE2, Traes_4AS_F71C13C9B, Traes_4AS_F7794E944, Traes_4AS_F8DB6475B, Traes_4AS_F9719EBBA, Traes_4AS_FA4BBDBF9, Traes_4AS_FA7E65184,
Traes_4AS_FB7A0808F, Traes_4AS_FBBB407B9, Traes_4AS_FC5C0BA81, Traes_4AS_FD1BF59C6, Traes_4AS_FFF42DB17, Traes_4AS_FFF556D41, Traes_4BL_0070A23BF, Traes_4BL_02A0E48EF, Traes_4BL_03CB37600, Traes_4BL_03EF0DD06, Traes_4BL_042C2D5EC, Traes_4BL_047C6F1E8, Traes_4BL_04D09F91E, Traes_4BL_06F78B23C, Traes_4BL_07176520F, Traes_4BL_07CA05030, Traes_4BL_097C26EB0, Traes_4BL_09FC713DC, Traes_4BL_0A390C78D, Traes_4BL_0A8199503, Traes_4BL_0B3145B8C, Traes_4BL_0B4CA1AD5, Traes_4BL_0DE363839, Traes_4BL_0E0F2835C, Traes_4BL_0E308269D,
Traes_4BL_0ED171DF5, Traes_4BL_103767BF6, Traes_4BL_1045C3C7E, Traes_4BL_10608C067, Traes_4BL_12E89CEF4, Traes_4BL_133E8FFC2, Traes_4BL_1348CA8CC, Traes_4BL_14360BF32, Traes_4BL_14B42DE50, Traes_4BL_14DF11A72, Traes_4BL_14F4067BA, Traes_4BL_15DBF043B, Traes_4BL_15F760668, Traes_4BL_1629B8212, Traes_4BL_165838228, Traes_4BL_17421083C, Traes_4BL_188A551F7, Traes_4BL_18F96F08A, Traes_4BL_19F19CCC0, Traes_4BL_1A6408F51, Traes_4BL_1B42FE023, Traes_4BL_1B824E6A2, Traes_4BL_1B956BDC2, Traes_4BL_1C2617C3B, Traes_4BL_1D834DF7C,
Traes_4BL_1DC0E1970, Traes_4BL_1EA30BBD8, Traes_4BL_1FEA56C34, Traes_4BL_1FEA56C341, Traes_4BL_2013B2E4F, Traes_4BL_2152C0D11, Traes_4BL_224721BFC, Traes_4BL_22938FE65, Traes_4BL_23840A326, Traes_4BL_265DBC64A, Traes_4BL_274ADF557, Traes_4BL_275179E76, Traes_4BL_27CB48F7D, Traes_4BL_27D846909, Traes_4BL_285799134, Traes_4BL_2912E725F, Traes_4BL_291AB24E3, Traes_4BL_29D288B35, Traes_4BL_29D5AAF91, Traes_4BL_29D8171E0, Traes_4BL_2A47728EB, Traes_4BL_2A6E13B92, Traes_4BL_2B69C3037, Traes_4BL_2C38E2846, Traes_4BL_2C839830E,
Traes_4BL_2D0FA827C1, Traes_4BL_2D34597CF, Traes_4BL_2DC69E686, Traes_4BL_2DCE41036, Traes_4BL_30DAAFF6A, Traes_4BL_320232276, Traes_4BL_335FA152B, Traes_4BL_33899BB0D, Traes_4BL_34C9568C8, Traes_4BL_34D61D739, Traes_4BL_3791C8582, Traes_4BL_389DABB9B, Traes_4BL_38FBC4467, Traes_4BL_39BDB67AA, Traes_4BL_39D269E13, Traes_4BL_3A819B961, Traes_4BL_3B8727D00, Traes_4BL_3C635260F1, Traes_4BL_3CB948310, Traes_4BL_3D1E5E834, Traes_4BL_3EFFEDE44, Traes_4BL_4058B09AF, Traes_4BL_42EEB1AAD, Traes_4BL_436DEEBD7, Traes_4BL_439640B19,
Traes_4BL_43DBB710B, Traes_4BL_4442166E1, Traes_4BL_44AB1802E, Traes_4BL_44CCF5998, Traes_4BL_45838A7CB, Traes_4BL_45B4B5AE2, Traes_4BL_48EFAA305, Traes_4BL_4C6830129, Traes_4BL_4D49C13C4, Traes_4BL_4E8C481A4, Traes_4BL_4F98945E3, Traes_4BL_507C53073, Traes_4BL_527FF3DD8, Traes_4BL_53455DF9D, Traes_4BL_5370E1E38, Traes_4BL_542B20792, Traes_4BL_545A5716E, Traes_4BL_5470DA786, Traes_4BL_54FCE9100, Traes_4BL_554B7CDD0, Traes_4BL_56845B461, Traes_4BL_57470B35A, Traes_4BL_576D0D6B9, Traes_4BL_5772B51B8, Traes_4BL_58D8AC69C,
Traes_4BL_5935B2B3A, Traes_4BL_598C0826B, Traes_4BL_59A5C63B0, Traes_4BL_5A9E8170F, Traes_4BL_5BB224A251, Traes_4BL_5BE83382A, Traes_4BL_5C79EF029, Traes_4BL_5CA0D5F67, Traes_4BL_5CDA3ED9E, Traes_4BL_5DA7BF0FC, Traes_4BL_5E09B89F5, Traes_4BL_5E2FCB943, Traes_4BL_606BED645, Traes_4BL_61C703587, Traes_4BL_623FE3AA7, Traes_4BL_63129F6EA, Traes_4BL_63E59C0EE, Traes_4BL_64B3F2E63, Traes_4BL_64CA7E17F, Traes_4BL_65A10E831, Traes_4BL_65AB61144, Traes_4BL_664A41517, Traes_4BL_66ED55B9E, Traes_4BL_673C68118, Traes_4BL_673D64C2B,
Traes_4BL_6741FD1C0, Traes_4BL_674E6B910, Traes_4BL_6806F5A87, Traes_4BL_69193119A, Traes_4BL_6ABA3FD7B, Traes_4BL_6C0BB25D1, Traes_4BL_6C165957B, Traes_4BL_6CBFA2771, Traes_4BL_6D4C892E4, Traes_4BL_6D714F995, Traes_4BL_6D8564E44, Traes_4BL_6F265221C, Traes_4BL_6FB96C6FD, Traes_4BL_701AFFB1C, Traes_4BL_71257BF9C, Traes_4BL_718342997, Traes_4BL_719B183D9, Traes_4BL_719E8771D, Traes_4BL_71E35BBC1, Traes_4BL_7305AF9C1, Traes_4BL_73C7B8662, Traes_4BL_7441A85D3, Traes_4BL_74AFCFF05, Traes_4BL_7514715171, Traes_4BL_760143D11,
Traes_4BL_760B2B3C8, Traes_4BL_762F09E09, Traes_4BL_78DD63002, Traes_4BL_7906F984D, Traes_4BL_7A4EF2ADE, Traes_4BL_7AF7D563F, Traes_4BL_7D82EE2E5, Traes_4BL_7D9CFE63D, Traes_4BL_7DA2E017F, Traes_4BL_7DF486CA4, Traes_4BL_7EBF7B708, Traes_4BL_7F6FBA917, Traes_4BL_7FF8CB2B4, Traes_4BL_810660334, Traes_4BL_84545B3BC, Traes_4BL_848EA04E7, Traes_4BL_85FA0FC2C, Traes_4BL_865FD6CB3, Traes_4BL_866AD4CAB, Traes_4BL_86941BB78, Traes_4BL_8A499EBA9, Traes_4BL_8A75B60E2, Traes_4BL_8AA727112, Traes_4BL_8DB26173C, Traes_4BL_8E66BC373,
Traes_4BL_8F005532B, Traes_4BL_8F2D39ABB, Traes_4BL_8FD2DD629, Traes_4BL_90B17241E, Traes_4BL_9422485B3, Traes_4BL_94EF74FF8, Traes_4BL_96686D10D, Traes_4BL_96D26EBE3, Traes_4BL_973E6500E, Traes_4BL_979083044, Traes_4BL_9886073D5, Traes_4BL_9ADF4589F, Traes_4BL_9E4CEC60C, Traes_4BL_9E6A37673, Traes_4BL_A041D950E, Traes_4BL_A25367D68, Traes_4BL_A289962F6, Traes_4BL_A289962F61, Traes_4BL_A33060036, Traes_4BL_A45693D2E, Traes_4BL_A5672448D, Traes_4BL_A7EB1D5BE, Traes_4BL_A865B4580, Traes_4BL_A8CC870BE, Traes_4BL_A9FAA75A9,
Traes_4BL_AA2A90D2F, Traes_4BL_AB2636FB0, Traes_4BL_ACC8ED9AA, Traes_4BL_ACC8ED9AA1, Traes_4BL_ADA8D2693, Traes_4BL_AE61A838A, Traes_4BL_AF74BC98E, Traes_4BL_B0D7BDA71, Traes_4BL_B1F59C1D3, Traes_4BL_B22D6C50B, Traes_4BL_B29BCA160, Traes_4BL_B29BCA1601, Traes_4BL_B2C3C5616, Traes_4BL_B3A1B8342, Traes_4BL_B4F048033, Traes_4BL_B9176B97C, Traes_4BL_B955CDB9C, Traes_4BL_B9D1E9C99, Traes_4BL_BA2E3A17E, Traes_4BL_BA47C5DBB, Traes_4BL_BAD655381, Traes_4BL_BD339F30B, Traes_4BL_BD7372CCD, Traes_4BL_BFDE4B046, Traes_4BL_C14D8FA9B1,
Traes_4BL_C1B7AC45F, Traes_4BL_C1C42A8B6, Traes_4BL_C24DE1555, Traes_4BL_C31F68A42, Traes_4BL_C5C94B24F, Traes_4BL_C62EB55A7, Traes_4BL_C685736BB, Traes_4BL_C69F7958D, Traes_4BL_C73920853, Traes_4BL_C75166A06, Traes_4BL_C82E91F37, Traes_4BL_C84C7B1C7, Traes_4BL_C93055203, Traes_4BL_C973C017F, Traes_4BL_CA6FEFCE3, Traes_4BL_CA75218B5, Traes_4BL_CB7BBC8A1, Traes_4BL_CC83B2B88, Traes_4BL_CC848A2F6, Traes_4BL_CD3D0F2B4, Traes_4BL_CD4828EAF, Traes_4BL_CE3B792FF, Traes_4BL_CEC10DFB2, Traes_4BL_CF4451CAA, Traes_4BL_CFD682460,
Traes_4BL_D08D5FFB5, Traes_4BL_D24E19232, Traes_4BL_D30754659, Traes_4BL_D4065CF2F, Traes_4BL_D5099E761, Traes_4BL_D5F98BD71, Traes_4BL_D6FE75715, Traes_4BL_D70458F54, Traes_4BL_D78247059, Traes_4BL_D79F55700, Traes_4BL_D86C06089, Traes_4BL_D86C060891, Traes_4BL_D8B1DC999, Traes_4BL_D92C1DF15, Traes_4BL_D98E5FD58, Traes_4BL_D9E97AA3B, Traes_4BL_DA1CE6B1A, Traes_4BL_DA8EB84A0, Traes_4BL_DB9525755, Traes_4BL_DE240D170, Traes_4BL_DE3B7E915, Traes_4BL_DEE155FE3, Traes_4BL_DF15F7986, Traes_4BL_E04C8BB89, Traes_4BL_E0ABA8471,
Traes_4BL_E10E27E27, Traes_4BL_E1DF1CCC3, Traes_4BL_E3EC59A72, Traes_4BL_E73D35257, Traes_4BL_E73DF7876, Traes_4BL_E74923982, Traes_4BL_E7A3776D6, Traes_4BL_E7AEF1DDB, Traes_4BL_E7D3CCD49, Traes_4BL_E9D7F2B00, Traes_4BL_EB421721D, Traes_4BL_ED784C599, Traes_4BL_EDA8441F6, Traes_4BL_EEC5CDEB6, Traes_4BL_F15D3655D, Traes_4BL_F1801E768, Traes_4BL_F2AF3C50A, Traes_4BL_F37C90CB8, Traes_4BL_F38A8C245, Traes_4BL_F428A5CDC, Traes_4BL_F42F809FF, Traes_4BL_F4C2C6B29, Traes_4BL_F51BD6B41, Traes_4BL_F6A0E1CCB, Traes_4BL_F765C4AA5,
Traes_4BL_F7A02A7FD, Traes_4BL_F7ADB6D0E, Traes_4BL_F7CF2B1D4, Traes_4BL_F8C1990BA, Traes_4BL_FB935AD6C, Traes_4BL_FBA9B0C69, Traes_4BL_FBCD190E5, Traes_4BL_FBE8A057A, Traes_4BL_FDBA21967, Traes_4BL_FE7A22D40, Traes_4BL_FF651AB7D, Traes_4BL_FFCC0CF00, Traes_4BS_00408C6C6, Traes_4BS_0063457D6, Traes_4BS_0176AAC0C, Traes_4BS_02C28E638, Traes_4BS_0307B74B2, Traes_4BS_03AEDC8FF, Traes_4BS_04CFBA13E, Traes_4BS_06A528D27, Traes_4BS_06D37DA57, Traes_4BS_06DC8C269, Traes_4BS_071914ED5, Traes_4BS_071E8AD4C, Traes_4BS_081F0E7CA,
Traes_4BS_08772086A, Traes_4BS_097C26EB0, Traes_4BS_0CBFE3380, Traes_4BS_0D2EA290D, Traes_4BS_0EFD1120D, Traes_4BS_10A0D74C5, Traes_4BS_10F2C0427, Traes_4BS_11DDF29B31, Traes_4BS_1207AFDD0, Traes_4BS_12DCC4C9C, Traes_4BS_1353DC700, Traes_4BS_13566D854, Traes_4BS_13C44FE57, Traes_4BS_14F4067BA, Traes_4BS_15214E5A9, Traes_4BS_154646AFB, Traes_4BS_15D725904, Traes_4BS_165612CC9, Traes_4BS_16D02FC1F, Traes_4BS_170D314D9, Traes_4BS_17861F122, Traes_4BS_18047104C, Traes_4BS_1BFEA8635, Traes_4BS_1CDD34919, Traes_4BS_1D658E96D,
Traes_4BS_1D85ABB56, Traes_4BS_1DCF82CB7, Traes_4BS_204FA4763, Traes_4BS_2099D1B93, Traes_4BS_2159A428F, Traes_4BS_2164C4D4C, Traes_4BS_237D30CB9, Traes_4BS_246DF1F56, Traes_4BS_253B1C28D, Traes_4BS_257C4C54D, Traes_4BS_260FE6F1B, Traes_4BS_26E36A86A, Traes_4BS_275E2CC0C, Traes_4BS_28759156D, Traes_4BS_2966F5332, Traes_4BS_2A7D13468, Traes_4BS_2A8F50518, Traes_4BS_2A9A7C4A5, Traes_4BS_2BDEF5A53, Traes_4BS_2C9A6BA36, Traes_4BS_2DED67429, Traes_4BS_2EE4988CD, Traes_4BS_2EF28EDA6, Traes_4BS_2F9F9656E, Traes_4BS_304E73D69,
Traes_4BS_339EA5B27, Traes_4BS_3409CDE1E, Traes_4BS_35172DDC1, Traes_4BS_35F8C45F6, Traes_4BS_363B081EB, Traes_4BS_373BDBA94, Traes_4BS_389EFB38F, Traes_4BS_39BDB67AA, Traes_4BS_39C7CFCD2, Traes_4BS_3AA0E725F, Traes_4BS_3ADAEFD0D, Traes_4BS_3C86E1332, Traes_4BS_3F9E5A44F, Traes_4BS_40BB74FDF, Traes_4BS_40C405125, Traes_4BS_40CA4BEE7, Traes_4BS_4248F8A2B, Traes_4BS_43A032806, Traes_4BS_43B82FD6D, Traes_4BS_43BFC7653, Traes_4BS_44688AEC8, Traes_4BS_44D6A84D9, Traes_4BS_47D724CC1, Traes_4BS_481E26C44, Traes_4BS_48D6F717D,
Traes_4BS_4904B7D41, Traes_4BS_4AD56C4F8, Traes_4BS_4B0618774, Traes_4BS_4BA543232, Traes_4BS_4D4146347, Traes_4BS_4D478F6B3, Traes_4BS_4FA650E55, Traes_4BS_502916E76, Traes_4BS_52C600E49, Traes_4BS_56252C30D, Traes_4BS_5673FB90E, Traes_4BS_575CA08AA, Traes_4BS_58D2AD554, Traes_4BS_590ABA25F, Traes_4BS_591F7718A, Traes_4BS_59D17E23D, Traes_4BS_5C6D94EBF, Traes_4BS_5D003F350, Traes_4BS_5D1C9883D, Traes_4BS_5D41A789A, Traes_4BS_5E18AC12B, Traes_4BS_5E37B93A8, Traes_4BS_5EC01BC81, Traes_4BS_5FEDA4D70, Traes_4BS_61A38B6BA,
Traes_4BS_66EEBF8E9, Traes_4BS_674C570B5, Traes_4BS_68EB4B5DA, Traes_4BS_6AFF9C78A, Traes_4BS_6BADFE896, Traes_4BS_6C8C96440, Traes_4BS_6D714F995, Traes_4BS_6D9354748, Traes_4BS_6D9FC4E57, Traes_4BS_6DD524D5F, Traes_4BS_6E1F2D12C, Traes_4BS_6F05688AE, Traes_4BS_6F265221C, Traes_4BS_7055CB8FA, Traes_4BS_71F1DD8F1, Traes_4BS_73F83F708, Traes_4BS_75D8206D0, Traes_4BS_760023A83, Traes_4BS_768B0C48B, Traes_4BS_76F773B8A, Traes_4BS_77B906A4F, Traes_4BS_77D1E043F, Traes_4BS_77F7DD5D3, Traes_4BS_7906F984D, Traes_4BS_7981F6181,
Traes_4BS_79DBEF959, Traes_4BS_7A57F7E62, Traes_4BS_7B61E08FC, Traes_4BS_7DA498F76, Traes_4BS_7F31CC8A1, Traes_4BS_7F9ED09A6, Traes_4BS_7FBA51DE5, Traes_4BS_80D83061B, Traes_4BS_83A556A42, Traes_4BS_848DC99B5, Traes_4BS_84F2FB1CF, Traes_4BS_85441D6F7, Traes_4BS_86704D746, Traes_4BS_86704D7461, Traes_4BS_86CF1C4C6, Traes_4BS_8A3624C6A, Traes_4BS_8A3624C6A1, Traes_4BS_8BA443474, Traes_4BS_8C20E76AA, Traes_4BS_8C4CE6CA0, Traes_4BS_8C6ADCEDA, Traes_4BS_8D508569E, Traes_4BS_8D99FAB9A, Traes_4BS_8EA8E7D5D, Traes_4BS_8FCFA9245,
Traes_4BS_90A45EF03, Traes_4BS_90E7AB48B, Traes_4BS_915D484FE, Traes_4BS_928979F20, Traes_4BS_929E7B27B, Traes_4BS_93E76D6AE, Traes_4BS_959C97F4F, Traes_4BS_96225F360, Traes_4BS_9630E26BA, Traes_4BS_96BD83721, Traes_4BS_972706075, Traes_4BS_9754ADD9E, Traes_4BS_9765C2234, Traes_4BS_97B8F7D82, Traes_4BS_9928BD91A, Traes_4BS_9940A14C1, Traes_4BS_9D357D2E0, Traes_4BS_9E1C15FB7, Traes_4BS_9E371CAC8, Traes_4BS_9E371CAC81, Traes_4BS_9EB135CC8, Traes_4BS_9EF72B0BA, Traes_4BS_9F3A928B7, Traes_4BS_9F545FE00, Traes_4BS_A1EB3B55C,
Traes_4BS_A2C177155, Traes_4BS_A2EE12A55, Traes_4BS_A36683431, Traes_4BS_A37887801, Traes_4BS_A3CD816EA, Traes_4BS_A3D28FB0E, Traes_4BS_A48537EE2, Traes_4BS_A570DA5F2, Traes_4BS_A614FCD83, Traes_4BS_A64DC0FAD, Traes_4BS_A6580A2A2, Traes_4BS_A971C000D, Traes_4BS_AA2A90D2F, Traes_4BS_ACB374092, Traes_4BS_ACB3B1DAD, Traes_4BS_ACD70539F, Traes_4BS_ACFFEDC35, Traes_4BS_AD4D5EABC, Traes_4BS_AD68F1484, Traes_4BS_ADB6672F0, Traes_4BS_AE037BE90, Traes_4BS_AEEA8250C, Traes_4BS_AEFD589AD, Traes_4BS_AF7E1097C, Traes_4BS_B03DE0CDA,
Traes_4BS_B1EA37669, Traes_4BS_B2497F675, Traes_4BS_B2A83446F, Traes_4BS_B36D53E8B, Traes_4BS_B3CC8E408, Traes_4BS_B58193247, Traes_4BS_B60C8930B, Traes_4BS_B7995D60A, Traes_4BS_B7F411B07, Traes_4BS_B80C7A1FE, Traes_4BS_B83384C27, Traes_4BS_B835EB7F8, Traes_4BS_B913FA70A, Traes_4BS_B9D1E9C99, Traes_4BS_B9FF3183E, Traes_4BS_BA47C5DBB, Traes_4BS_BB26E5EE1, Traes_4BS_BD47B310E, Traes_4BS_BD520ACFE, Traes_4BS_BE3874083, Traes_4BS_BE77F8640, Traes_4BS_BF4E1D29E, Traes_4BS_C0973D1DA, Traes_4BS_C13087C5D, Traes_4BS_C5164662F,
Traes_4BS_C5754B642, Traes_4BS_C5E955BD1, Traes_4BS_C66F3A22A, Traes_4BS_C6D5E25DA, Traes_4BS_C939DECE4, Traes_4BS_C94A8CDA2, Traes_4BS_C94D97F08, Traes_4BS_C9DB42895, Traes_4BS_CA0F01ABD, Traes_4BS_CCC3DD357, Traes_4BS_CCF617AB0, Traes_4BS_CDB1B1097, Traes_4BS_CEC2BA6E9, Traes_4BS_CF041D861, Traes_4BS_CFA4CBA43, Traes_4BS_CFBE34E84, Traes_4BS_D04090806, Traes_4BS_D1BBD04EA, Traes_4BS_D21993D67, Traes_4BS_D2841A74E, Traes_4BS_D2F0025CE, Traes_4BS_D33A94422, Traes_4BS_D3F4E15A0, Traes_4BS_D5FACEFF91, Traes_4BS_D62C37689,
Traes_4BS_D7FFE9283, Traes_4BS_D83C91064, Traes_4BS_D9C942644, Traes_4BS_DB311A01B1, Traes_4BS_E0095277E, Traes_4BS_E01447688, Traes_4BS_E01B5DAC9, Traes_4BS_E03C44596, Traes_4BS_E134497CD, Traes_4BS_E17A35753, Traes_4BS_E2C224610, Traes_4BS_E2D98F71C, Traes_4BS_E367B8791, Traes_4BS_E3EC59A72, Traes_4BS_E636A3A3E, Traes_4BS_E69434D60, Traes_4BS_E6E48BD2A, Traes_4BS_E72254AFA, Traes_4BS_E79CB87B7, Traes_4BS_E81DFDC5A, Traes_4BS_E87EF45DC, Traes_4BS_E8B53F73C, Traes_4BS_E94608B81, Traes_4BS_EB86765F7, Traes_4BS_EBA462C3F,
Traes_4BS_EBABA4DFC, Traes_4BS_EC4491116, Traes_4BS_EE7B661C1, Traes_4BS_EEF0FE73E, Traes_4BS_EF4F939D1, Traes_4BS_EF67F6008, Traes_4BS_F16D85EE3, Traes_4BS_F1E3E59FF, Traes_4BS_F2522401C, Traes_4BS_F33D018DA, Traes_4BS_F353167BD, Traes_4BS_F3C84BC95, Traes_4BS_F7359FA2E, Traes_4BS_F9C7C2530, Traes_4BS_FB56D1035, Traes_4BS_FD559B27E, Traes_4BS_FE945D2FC, Traes_4BS_FF50CDF64, Traes_4BS_FFA687FA8, Traes_4BS_FFA9D6D63, Traes_4DL_0075CCAD9, Traes_4DL_00E3A86ED, Traes_4DL_018609759, Traes_4DL_01D4F574A, Traes_4DL_036EB9067,
Traes_4DL_037B0E131, Traes_4DL_041C07862, Traes_4DL_0564596A2, Traes_4DL_075CEB82F, Traes_4DL_07C7ADEDF, Traes_4DL_0809F81DA, Traes_4DL_08EEED1A6, Traes_4DL_0913AEE2D, Traes_4DL_098691837, Traes_4DL_09F7B3F5C, Traes_4DL_0AC563929, Traes_4DL_0C31AFCF9, Traes_4DL_0C471BEB4, Traes_4DL_0C9B29739, Traes_4DL_0CB42BFD6, Traes_4DL_0DA7ADE7E, Traes_4DL_0EAC388F6, Traes_4DL_0F4EE0AF7, Traes_4DL_0F8654495, Traes_4DL_1049A91B7, Traes_4DL_109752850, Traes_4DL_111ECED99, Traes_4DL_1182FEFC9, Traes_4DL_11DB5BE38, Traes_4DL_12D926DB7,
Traes_4DL_153017FFA, Traes_4DL_1567DB528, Traes_4DL_15C81179A, Traes_4DL_16B57D9D8, Traes_4DL_16F9B36C7, Traes_4DL_1753C294A, Traes_4DL_1797B7457, Traes_4DL_190DC558F, Traes_4DL_19127BBC1, Traes_4DL_19236866D, Traes_4DL_19620E86D, Traes_4DL_19DC0CA31, Traes_4DL_1A16D63C2, Traes_4DL_1AAF724AA1, Traes_4DL_1ABB45856, Traes_4DL_1B0F4214D, Traes_4DL_1C83E15D3, Traes_4DL_1F6170CB9, Traes_4DL_1F7BBC912, Traes_4DL_21604FA6D, Traes_4DL_21C202E37, Traes_4DL_2362A8394, Traes_4DL_23BF1E242, Traes_4DL_26B08E44C, Traes_4DL_26ECC8DDC,
Traes_4DL_291AD27BE, Traes_4DL_2943A7C11, Traes_4DL_29E6D0103, Traes_4DL_2B0D45F5D, Traes_4DL_2C8040E15, Traes_4DL_2CFCB596D, Traes_4DL_2E5BA0ACE, Traes_4DL_2E9CE89D9, Traes_4DL_2F101BBCA, Traes_4DL_2F658B2A9, Traes_4DL_2FB4B910F, Traes_4DL_30BF355A9, Traes_4DL_30CAF6ABE, Traes_4DL_30D9B0865, Traes_4DL_319790D4E, Traes_4DL_31D6228F5, Traes_4DL_31E4AEEBE, Traes_4DL_3249E6EC1, Traes_4DL_32E63D925, Traes_4DL_342C61468, Traes_4DL_3584DA4C7, Traes_4DL_35A4A8D9A, Traes_4DL_35A849A61, Traes_4DL_35A849A611, Traes_4DL_361284F79,
Traes_4DL_36DE60066, Traes_4DL_3849A9A5F, Traes_4DL_3A7318C81, Traes_4DL_3AA003C9F, Traes_4DL_3B0C35205, Traes_4DL_3BAD49E27, Traes_4DL_3C29B5BE0, Traes_4DL_3E14ABEFD, Traes_4DL_3FBD1B99B, Traes_4DL_402A13792, Traes_4DL_407A6806E, Traes_4DL_40ED99847, Traes_4DL_4106A8E24, Traes_4DL_4288A38AF, Traes_4DL_42DA368D9, Traes_4DL_453E3B607, Traes_4DL_459F0A715, Traes_4DL_4895B00F9, Traes_4DL_4972F5748, Traes_4DL_49D7C179B, Traes_4DL_4BD2F30D7, Traes_4DL_4C0CF2E03, Traes_4DL_4E3C922FB, Traes_4DL_4F62D792B, Traes_4DL_50C0246A4

Regulon: TRAES3BF084400010CFD_g targets
